A KEGG organism pathway
Organism: Candidatus Liberibacter solanacearum (Prokaryotes > Bacteria > Alphaproteobacteria > Liberibacter)
Derived from the reference map by orthology, which does not show that the pathway is active here.

## Reaction sequence 1
1) Pimeloyl-[acyl-carrier protein] => 8-Amino-7-oxononanoate. Pimeloyl-[acyl-carrier protein] + L-Alanine <=> 8-Amino-7-oxononanoate + Acyl-carrier protein + CO2 (R10124, EC 2.3.1.47). Catalysed by 8-amino-7-oxononanoate synthase: CKC_01535.
2) New starting compound: Pimeloyl-CoA => 8-Amino-7-oxononanoate. Pimeloyl-CoA + L-Alanine <=> 8-Amino-7-oxononanoate + CoA + CO2 (R03210, EC 2.3.1.47). Catalysed by 8-amino-7-oxononanoate synthase: CKC_01535.
3) 8-Amino-7-oxononanoate => 7,8-Diaminononanoate. S-Adenosyl-L-methionine + 8-Amino-7-oxononanoate <=> S-Adenosyl-4-methylthio-2-oxobutanoate + 7,8-Diaminononanoate (R03231, EC 2.6.1.62). Catalysed by adenosylmethionine---8-amino-7-oxononanoate aminotransferase: CKC_01525.
4) 7,8-Diaminononanoate => Dethiobiotin. ATP + 7,8-Diaminononanoate + CO2 <=> ADP + Orthophosphate + Dethiobiotin (R03182, EC 6.3.3.3). Catalysed by dethiobiotin synthetase: bioD (CKC_01530).
5) Dethiobiotin => Biotin. Dethiobiotin + Sulfur donor + 2 S-Adenosyl-L-methionine + 2 e- + 2 H+ <=> Biotin + 2 L-Methionine + 2 5'-Deoxyadenosine (R01078, EC 2.8.1.6). Catalysed by biotin synthase: CKC_01540.

## Reaction sequence 2 (genes listed for only part of it)
1) Malonyl-[acyl-carrier protein] => Malonyl-[acp] methyl ester. Reaction R09543. No gene is listed for this step.
2) Malonyl-[acp] methyl ester => 3-Ketoglutaryl-[acp] methyl ester. Malonyl-[acp] methyl ester + Malonyl-[acyl-carrier protein] <=> 3-Ketoglutaryl-[acp] methyl ester + CO2 + Acyl-carrier protein (R10115, EC 2.3.1.179, 2.3.1.41). Catalysed by 3-oxoacyl-[acyl-carrier-protein] synthase I: CKC_01700; 3-oxoacyl-[acyl-carrier-protein] synthase II: CKC_05590.
3) 3-Ketoglutaryl-[acp] methyl ester => 3-Hydroxyglutaryl-[acp] methyl ester. 3-Ketoglutaryl-[acp] methyl ester + NADPH + H+ <=> 3-Hydroxyglutaryl-[acp] methyl ester + NADP+ (R10116, EC 1.1.1.100). Catalysed by 3-oxoacyl-[acyl-carrier protein] reductase: CKC_05600.
4) 3-Hydroxyglutaryl-[acp] methyl ester => Enoylglutaryl-[acp] methyl ester. 3-Hydroxyglutaryl-[acp] methyl ester <=> Enoylglutaryl-[acp] methyl ester + H2O (R10117, EC 4.2.1.59). Catalysed by 3-hydroxyacyl-[acyl-carrier-protein] dehydratase: CKC_01185.
5) Enoylglutaryl-[acp] methyl ester => Glutaryl-[acp] methyl ester. Enoylglutaryl-[acp] methyl ester + NADPH + H+ <=> Glutaryl-[acp] methyl ester + NADP+ (R10118, EC 1.3.1.10). Catalysed by enoyl-[acyl-carrier protein] reductase I: CKC_01695, CKC_04005.
6) Glutaryl-[acp] methyl ester => 3-Ketopimeloyl-[acp] methyl ester. Glutaryl-[acp] methyl ester + Malonyl-[acyl-carrier protein] <=> 3-Ketopimeloyl-[acp] methyl ester + CO2 + Acyl-carrier protein (R10119, EC 2.3.1.179, 2.3.1.41). Catalysed by 3-oxoacyl-[acyl-carrier-protein] synthase I: CKC_01700; 3-oxoacyl-[acyl-carrier-protein] synthase II: CKC_05590.
7) 3-Ketopimeloyl-[acp] methyl ester => 3-Hydroxypimeloyl-[acp] methyl ester. 3-Ketopimeloyl-[acp] methyl ester + NADPH + H+ <=> 3-Hydroxypimeloyl-[acp] methyl ester + NADP+ (R10120, EC 1.1.1.100). Catalysed by 3-oxoacyl-[acyl-carrier protein] reductase: CKC_05600.
8) 3-Hydroxypimeloyl-[acp] methyl ester => Enoylpimeloyl-[acp] methyl ester. 3-Hydroxypimeloyl-[acp] methyl ester <=> Enoylpimeloyl-[acp] methyl ester + H2O (R10121, EC 4.2.1.59). Catalysed by 3-hydroxyacyl-[acyl-carrier-protein] dehydratase: CKC_01185.
9) Enoylpimeloyl-[acp] methyl ester => Pimeloyl-[acyl-carrier protein] methyl ester. Enoylpimeloyl-[acp] methyl ester + NADPH + H+ <=> Pimeloyl-[acyl-carrier protein] methyl ester + NADP+ (R10122, EC 1.3.1.10). Catalysed by enoyl-[acyl-carrier protein] reductase I: CKC_01695, CKC_04005.
10) Pimeloyl-[acyl-carrier protein] methyl ester => Pimeloyl-[acyl-carrier protein]. Reaction R09725. No gene is listed for this step.

## Further reactions
  8-Amino-7-(carboxyamino)nonanoate => Dethiobiotin. 8-Amino-7-(carboxyamino)nonanoate + ATP <=> Dethiobiotin + ADP + Orthophosphate (R12934, EC 6.3.3.3). Catalysed by dethiobiotin synthetase: bioD.
  Biotin => Biotinyl-5'-AMP. ATP + Biotin <=> Diphosphate + Biotinyl-5'-AMP (R01074, EC 6.3.4.15). Catalysed by BirA family transcriptional regulator, biotin operon repressor / biotin---[acetyl-CoA-carboxylase] ligase: CKC_04815.
  Biotinyl-5'-AMP => Holo-[carboxylase]. Biotinyl-5'-AMP + Apo-[carboxylase] <=> AMP + Holo-[carboxylase] (R05145, EC 6.3.4.15). Catalysed by BirA family transcriptional regulator, biotin operon repressor / biotin---[acetyl-CoA-carboxylase] ligase: CKC_04815.

This pathway is Biotin metabolism - Candidatus Liberibacter solanacearum.
KEGG pathway lso00780
Class: Metabolism > Metabolism of cofactors and vitamins

Biotin (vitamin H or vitamin B7) is the essential cofactor of biotin-dependent carboxylases, such as pyruvate carboxylase and acetyl-CoA carboxylase. Mammals cannot synthesize biotin, while in bacteria, fungi, and plants it is synthesized from pimelate thioester through different pathways. In E. coli and many organisms, pimelate thioester is derived from malonyl-ACP. The pathway starts with the methylation to malonyl-ACP methyl ester, followed by the fatty acid chain elongation cycle to form pimeloyl-ACP methyl ester, which is then demethylated to form pimeloyl-ACP. Pimeloyl-ACP is converted to biotin through the final four steps in the biotin bicyclic ring assembly, which are conserved among biotin-producing organisms. In B. subtilis, biotin is derived from pimeloyl-ACP formed by oxidative cleavage of long-chain acyl-ACPs. Some bacteria synthesize biotin from pimeloyl-CoA derived from pimelate. Biotin is covalently attached to biotin-dependent carboxylase by biotin protein ligase, also known as holocarboxylase synthase in mammals, to form an active holocarboxylase. After degradation of the biotinylated carboxylase into biocytin, it is further degraded by biotinidase to release free biotin, which is recycled in holocarboxylase synthesis. Biotin is catabolized by beta-oxidation of the valeric acid side chain or oxidation of sulfur in the heterocyclic ring.

## Modules complete in this genome
  Biotin biosynthesis, pimeloyl-ACP/CoA => biotin (M00123)
